MapMan bin: External stimuli response > carbon dioxide > sensing and signalling
Species: Oryza sativa Kitaake
Database: MapMan bin assignment (PLAZA 5.0)
Identifier: 26.2.1
Parent bin: External stimuli response > carbon dioxide
Child terms with annotated genes: External stimuli response > carbon dioxide > sensing and signalling > bicarbonate signal transducer (RHC1) (1); External stimuli response > carbon dioxide > sensing and signalling > signal transducer kinase (HT1) (1); External stimuli response > carbon dioxide > sensing and signalling > signal transducer kinase (OST1) (2); External stimuli response > carbon dioxide > sensing and signalling > signal transducer kinase (CBC) (2)

External stimuli response > carbon dioxide > sensing and signalling > bicarbonate signal transducer (RHC1) (1):
- OsKitaake03g422700

External stimuli response > carbon dioxide > sensing and signalling > signal transducer kinase (HT1) (1):
- OsKitaake06g226100

External stimuli response > carbon dioxide > sensing and signalling > signal transducer kinase (OST1) (2):
- OsKitaake03g255000
- OsKitaake12g193100

External stimuli response > carbon dioxide > sensing and signalling > signal transducer kinase (CBC) (2):
- OsKitaake05g274700
- OsKitaake01g257200
